One subsystem of AGORA2 Akkermansia muciniphila YL44, a genome-scale metabolic model of Akkermansia muciniphila YL44, version 2.01: 11 reactions and 10 genes.

reaction | equation | compartment | EC | gene rule | PMID
adenylsuccinate lyase | N6-(1,2-Dicarboxyethyl)-AMP ⇌ AMP + Fumarate | cytosol | 4.3.2.2 | Akkermansia_muciniphila_YL44__.RAST.CDS.1249 | -
adenylosuccinate lyase | (S)-2-[5-Amino-1-(5-phospho-D-ribosyl)imidazole-4-carboxamido]succinate ⇌ 5-Amino-1-(5-Phospho-D-ribosyl)imidazole-4-carboxamide + Fumarate | cytosol | 4.3.2.2 | Akkermansia_muciniphila_YL44__.RAST.CDS.1249 | -
Phosphoribosylaminoimidazolecarboxamide Formyltransferase | 10-Formyltetrahydrofolate + 5-Amino-1-(5-Phospho-D-ribosyl)imidazole-4-carboxamide ⇌ 5-Formamido-1-(5-phospho-D-ribosyl)imidazole-4-carboxamide + 5,6,7,8-Tetrahydrofolate | cytosol | 2.1.2.3 | Akkermansia_muciniphila_YL44__.RAST.CDS.396 and Akkermansia_muciniphila_YL44__.RAST.CDS.396 | -
IMP Cyclohydrolase | H2O + IMP ⇌ 5-Formamido-1-(5-phospho-D-ribosyl)imidazole-4-carboxamide | cytosol | 2.1.2.3, 3.5.4.10 | Akkermansia_muciniphila_YL44__.RAST.CDS.396 and Akkermansia_muciniphila_YL44__.RAST.CDS.396 | -
Glutamine Phosphoribosyldiphosphate Amidotransferase | L-glutamine + H2O + 5-Phospho-alpha-D-ribose 1-diphosphate → L-glutamate + Diphosphate + 5-Phospho-beta-D-ribosylamine | cytosol | 2.4.2.14 | Akkermansia_muciniphila_YL44__.RAST.CDS.2120 | -
phosphoribosylglycinamide synthetase | ATP + Glycine + 5-Phospho-beta-D-ribosylamine → ADP + N1-(5-Phospho-D-ribosyl)glycinamide + H+ + phosphate | cytosol | 6.3.4.13 | Akkermansia_muciniphila_YL44__.RAST.CDS.1161 | -
phosphoribosylglycinamide formyltransferase, irreversible | 10-Formyltetrahydrofolate + N1-(5-Phospho-D-ribosyl)glycinamide → N2-Formyl-N1-(5-phospho-D-ribosyl)glycinamide + H+ + 5,6,7,8-Tetrahydrofolate | cytosol | 2.1.2.2 | Akkermansia_muciniphila_YL44__.RAST.CDS.491 | -
Phosphoribosylformylglycinamidine Synthase | ATP + N2-Formyl-N1-(5-phospho-D-ribosyl)glycinamide + L-glutamine + H2O → ADP + 2-(Formamido)-N1-(5-phospho-D-ribosyl)acetamidine + L-glutamate + H+ + phosphate | cytosol | 6.3.5.3 | Akkermansia_muciniphila_YL44__.RAST.CDS.2208 and Akkermansia_muciniphila_YL44__.RAST.CDS.2208 and Akkermansia_muciniphila_YL44__.RAST.CDS.2209 | -
phosphoribosylaminoimidazole synthase | ATP + 2-(Formamido)-N1-(5-phospho-D-ribosyl)acetamidine → ADP + 5-amino-1-(5-phospho-D-ribosyl)imidazole + 2 H+ + phosphate | cytosol | 6.3.3.1 | Akkermansia_muciniphila_YL44__.RAST.CDS.2119 | -
Phosphoribosylaminoimidazole carboxylase | 5-amino-1-(5-phospho-D-ribosyl)imidazole + ATP + Bicarbonate → 5-amino-1-(5-phospho-D-ribosyl)imidazole-4-carboxylate + ADP + H+ + phosphate | cytosol | 4.1.1.21 | unknown gene and Akkermansia_muciniphila_YL44__.RAST.CDS.1729 | -
phosphoribosylaminoimidazolesuccinocarboxamide synthase | 5-amino-1-(5-phospho-D-ribosyl)imidazole-4-carboxylate + L-aspartate + ATP → (S)-2-[5-Amino-1-(5-phospho-D-ribosyl)imidazole-4-carboxamido]succinate + ADP + H+ + phosphate | cytosol | 6.3.2.6 | Akkermansia_muciniphila_YL44__.RAST.CDS.2206 | -

Subsystem: Purine synthesis